Organism: Gallus gallus

Ligands in cell-cell communication lists:
LRRC4C: listed by ConnectomeDB2025; inferred from the human pair; PMID 14595443, 23986473, 25411505

Receptor: NTNG1